Organism: Flavobacterium aurantiibacter. Proteins placed by automatic annotation (unreviewed entries).

Sub-pathway: 5-aminolevulinate from L-glutamyl-tRNA(Glu)
Step 1 of 2: glutamyl-tRNA reductase (EC 1.2.1.70). Genes: hemA (CHX27_08375, A0A255ZQS9)
  (S)-4-amino-5-oxopentanoate + tRNA(Glu) + NADP(+) = L-glutamyl-tRNA(Glu) + NADPH + H(+) [RHEA:12344]
Step 2 of 2: glutamate-1-semialdehyde 2,1-aminomutase (EC 5.4.3.8). Genes: hemL (CHX27_10600, A0A255ZNZ2)
  (S)-4-amino-5-oxopentanoate = 5-aminolevulinate [RHEA:14265]

Sub-pathway: coproporphyrinogen-III from 5-aminolevulinate
Step 1 of 4: porphobilinogen synthase (EC 4.2.1.24). Genes: CHX27_08410 (A0A255ZR61)
  2 5-aminolevulinate = porphobilinogen + 2 H2O + H(+) [RHEA:24064]
Step 4 of 4: uroporphyrinogen decarboxylase (EC 4.1.1.37). Genes: hemE (CHX27_08390, A0A255ZSN1)
  uroporphyrinogen III + 4 H(+) = coproporphyrinogen III + 4 CO2 [RHEA:19865]

Sub-pathway: protoporphyrinogen-IX from coproporphyrinogen-III (AdoMet route)
Step 1 of 1: coproporphyrinogen dehydrogenase (EC 1.3.98.3). Genes: hemN (CHX27_05800, A0A255ZXE6)
  coproporphyrinogen III + 2 S-adenosyl-L-methionine = protoporphyrinogen IX + 2 5'-deoxyadenosine + 2 L-methionine + 2 CO2 [RHEA:15425]

Sub-pathway: protoporphyrin-IX from protoporphyrinogen-IX
Step 1 of 1. Genes: CHX27_08360 (A0A255ZR32)
  protoporphyrinogen IX + 3 A = protoporphyrin IX + 3 AH2 [RHEA:62000]

Pathway: protoporphyrin-IX biosynthesis (porphyrin-containing compound metabolism) in Flavobacterium aurantiibacter.
